Monobactam biosynthesis - Haloarcula sp. JP-L23
KEGG pathway halj00261
Organism: Haloarcula sp. JP-L23 (Prokaryotes > Archaea > Methanobacteriota > Haloarcula)
Projected from a reference pathway through KEGG orthologs, so not all of it need apply to this organism.
Class: Metabolism > Biosynthesis of other secondary metabolites

Monobactams are beta-lactam antibiotics containing a monocyclic beta-lactam nucleus, which is structurally different from penicillin and cephalosporin core structures with another fused ring. This diagram shows biosynthesis of nocardicin A, a naturally occurring monobactam, via the pentapeptide formed by condensation of L-4-hydroxyphenylglycine (L-pHPG), L-arginine and L-serine. Other naturally occurring monobactams are also shown but the biosynthetic pathway is not yet fully characterized. Sulfazecin and other 3-aminomonobactamic acid derivatives are derived from serine or threonine, and tabtoxinine-beta-lactam is a phytotoxin. Aztreonam, a synthetic monobactam originally isolated as SQ 26,180 from Chromobacterium violaceum, is the first clinically used monobactam.

Reactions:
L-Aspartate => 4-Phospho-L-aspartate. ATP + L-Aspartate <=> ADP + 4-Phospho-L-aspartate (R00480, EC 2.7.2.4). Catalysed by aspartate kinase: G9465_02430.
Pyruvate + L-Aspartate 4-semialdehyde => (2S,4S)-4-Hydroxy-2,3,4,5-tetrahydrodipicolinate. L-Aspartate 4-semialdehyde + Pyruvate <=> (2S,4S)-4-Hydroxy-2,3,4,5-tetrahydrodipicolinate + H2O (R10147, EC 4.3.3.7). Catalysed by 4-hydroxy-tetrahydrodipicolinate synthase: G9465_08085, G9465_22040, G9465_23485.
(2S,4S)-4-Hydroxy-2,3,4,5-tetrahydrodipicolinate => 2,3,4,5-Tetrahydrodipicolinate. 2,3,4,5-Tetrahydrodipicolinate + NAD+ + H2O <=> (2S,4S)-4-Hydroxy-2,3,4,5-tetrahydrodipicolinate + NADH + H+ (R04198, EC 1.17.1.8). Catalysed by 4-hydroxy-tetrahydrodipicolinate reductase: dapB (G9465_08080).
(2S,4S)-4-Hydroxy-2,3,4,5-tetrahydrodipicolinate => 2,3,4,5-Tetrahydrodipicolinate. 2,3,4,5-Tetrahydrodipicolinate + NADP+ + H2O <=> (2S,4S)-4-Hydroxy-2,3,4,5-tetrahydrodipicolinate + NADPH + H+ (R04199, EC 1.17.1.8). Catalysed by 4-hydroxy-tetrahydrodipicolinate reductase: dapB.

Other genes on the map:
asd (G9465_10095): aspartate-semialdehyde dehydrogenase [K00133; EC 1.2.1.11]

Compounds on the reference map, across all species:
S-Adenosyl-L-methionine; Pyruvate; L-Aspartate; Sulfate; L-Arginine; L-Serine; L-Tyrosine; L-Threonine; Adenylyl sulfate; L-Aspartate 4-semialdehyde; Isonocardicin A; 3-(4-Hydroxyphenyl)pyruvate; Nocardicin E; Nocardicin A; 4-Phospho-L-aspartate; (S)-4-Hydroxymandelate; 4-Hydroxyphenylglyoxylate; 2,3,4,5-Tetrahydrodipicolinate; N-Acetyl-L-2-amino-6-oxopimelate; L-4-Hydroxyphenylglycine; SQ 26180; Nocardicin C; Isonocardicin C; Nocardicin G; (2S,4S)-4-Hydroxy-2,3,4,5-tetrahydrodipicolinate; C20911; C20912; C20913; C20914; C20915; C20916; Tabtoxin; Tabtoxinine-beta-lactam; Isotabtoxin; Tabtoxinine-delta-lactam; N1-Acetyl-tabtoxinine-beta-lactam; Sulfazecin; MM 42842; 3alpha-Hydroxy-3-aminoacylmonobactamic acid

Related pathways:
Alanine, aspartate and glutamate metabolism; Glycine, serine and threonine metabolism; Lysine biosynthesis; Phenylalanine, tyrosine and tryptophan biosynthesis
